Pathway: Valine, leucine and isoleucine degradation - Colletotrichum fioriniae
KEGG pathway cfj00280
Organism: Colletotrichum fioriniae (Eukaryotes > Fungi > Ascomycetes > Sordariomycetes)
The steps and any description are KEGG's general ones. This genome's genes are matched to them by orthology.
Class: Metabolism > Amino acid metabolism

Leucine degradation, leucine => acetoacetate + acetyl-CoA (module M00036, complete in this genome)
(1) L-Leucine <=> 4-Methyl-2-oxopentanoate. L-Leucine + 2-Oxoglutarate <=> 4-Methyl-2-oxopentanoate + L-Glutamate (R01090, EC 2.6.1.42). Catalysed by branched-chain amino acid aminotransferase: CFIO01_05156, CFIO01_00856, CFIO01_03578, CFIO01_03609, CFIO01_03409.
(2) 4-Methyl-2-oxopentanoate + Enzyme N6-(lipoyl)lysine => [Dihydrolipoyllysine-residue (2-methylpropanoyl)transferase] S-(3-methylbutanoyl)dihydrolipoyllysine. 4-Methyl-2-oxopentanoate + Thiamin diphosphate <=> 3-Methyl-1-hydroxybutyl-ThPP + CO2 (R07601, EC 1.2.4.4). Catalysed by 2-oxoisovalerate dehydrogenase E1 component subunit alpha: CFIO01_08229; 2-oxoisovalerate dehydrogenase E1 component subunit beta: CFIO01_13274. Then: 3-Methyl-1-hydroxybutyl-ThPP + Enzyme N6-(lipoyl)lysine <=> [Dihydrolipoyllysine-residue (2-methylpropanoyl)transferase] S-(3-methylbutanoyl)dihydrolipoyllysine + Thiamin diphosphate (R07602, EC 1.2.4.4). Catalysed by 2-oxoisovalerate dehydrogenase E1 component subunit alpha: CFIO01_08229; 2-oxoisovalerate dehydrogenase E1 component subunit beta: CFIO01_13274.
(3) [Dihydrolipoyllysine-residue (2-methylpropanoyl)transferase] S-(3-methylbutanoyl)dihydrolipoyllysine => 3-Methylbutanoyl-CoA + Enzyme N6-(dihydrolipoyl)lysine. 3-Methylbutanoyl-CoA + Enzyme N6-(dihydrolipoyl)lysine <=> CoA + [Dihydrolipoyllysine-residue (2-methylpropanoyl)transferase] S-(3-methylbutanoyl)dihydrolipoyllysine (R04097, EC 2.3.1.168). Catalysed by 2-oxoisovalerate dehydrogenase E2 component (dihydrolipoyl transacylase): CFIO01_11164.
(4) Enzyme N6-(dihydrolipoyl)lysine => Enzyme N6-(lipoyl)lysine. Enzyme N6-(dihydrolipoyl)lysine + NAD+ <=> Enzyme N6-(lipoyl)lysine + NADH + H+ (R07618, EC 1.8.1.4). Catalysed by dihydrolipoyl dehydrogenase: CFIO01_08096.
(5) From the product of step 3: 3-Methylbutanoyl-CoA => 3-Methylcrotonyl-CoA. 3-Methylbutanoyl-CoA + FAD <=> 3-Methylcrotonyl-CoA + FADH2 (R04095, EC 1.3.8.4, 1.3.8.7). Catalysed by acyl-CoA dehydrogenase: CFIO01_06658, CFIO01_06952, CFIO01_06041; isovaleryl-CoA dehydrogenase: CFIO01_10313.
(6) 3-Methylcrotonyl-CoA => 3-Methylglutaconyl-CoA. ATP + 3-Methylcrotonyl-CoA + HCO3- <=> ADP + Orthophosphate + 3-Methylglutaconyl-CoA (R04138, EC 6.4.1.4). Catalysed by 3-methylcrotonyl-CoA carboxylase alpha subunit: CFIO01_09369; 3-methylcrotonyl-CoA carboxylase beta subunit: CFIO01_10314.
(7) 3-Methylglutaconyl-CoA <=> (S)-3-Hydroxy-3-methylglutaryl-CoA. (S)-3-Hydroxy-3-methylglutaryl-CoA <=> 3-Methylglutaconyl-CoA + H2O (R02085, EC 4.2.1.18). Catalysed by methylglutaconyl-CoA hydratase: CFIO01_07491.
(8) (S)-3-Hydroxy-3-methylglutaryl-CoA => Acetoacetate. (S)-3-Hydroxy-3-methylglutaryl-CoA <=> Acetyl-CoA + Acetoacetate (R01360, EC 4.1.3.4). Catalysed by hydroxymethylglutaryl-CoA lyase: CFIO01_04287.

Further reactions
- 3-Methyl-2-oxobutanoic acid + Thiamin diphosphate => 2-Methyl-1-hydroxypropyl-ThPP. 3-Methyl-2-oxobutanoic acid + Thiamin diphosphate <=> 2-Methyl-1-hydroxypropyl-ThPP + CO2 (R07599, EC 1.2.4.4). Catalysed by 2-oxoisovalerate dehydrogenase E1 component subunit alpha: CFIO01_08229; 2-oxoisovalerate dehydrogenase E1 component subunit beta: CFIO01_13274.
- 2-Methyl-1-hydroxypropyl-ThPP + Enzyme N6-(lipoyl)lysine <=> [Dihydrolipoyllysine-residue (2-methylpropanoyl)transferase] S-(2-methylpropanoyl)dihydrolipoyllysine + Thiamin diphosphate (R07600, EC 1.2.4.4). Catalysed by 2-oxoisovalerate dehydrogenase E1 component subunit alpha: CFIO01_08229; 2-oxoisovalerate dehydrogenase E1 component subunit beta: CFIO01_13274.
- (S)-3-Methyl-2-oxopentanoic acid + Thiamin diphosphate => 2-Methyl-1-hydroxybutyl-ThPP. (S)-3-Methyl-2-oxopentanoic acid + Thiamin diphosphate <=> 2-Methyl-1-hydroxybutyl-ThPP + CO2 (R07603, EC 1.2.4.4). Catalysed by 2-oxoisovalerate dehydrogenase E1 component subunit alpha: CFIO01_08229; 2-oxoisovalerate dehydrogenase E1 component subunit beta: CFIO01_13274.
- Enzyme N6-(lipoyl)lysine + 2-Methyl-1-hydroxybutyl-ThPP => [Dihydrolipoyllysine-residue (2-methylpropanoyl)transferase] S-(2-methylbutanoyl)dihydrolipoyllysine + Thiamin diphosphate. 2-Methyl-1-hydroxybutyl-ThPP + Enzyme N6-(lipoyl)lysine <=> [Dihydrolipoyllysine-residue (2-methylpropanoyl)transferase] S-(2-methylbutanoyl)dihydrolipoyllysine + Thiamin diphosphate (R07604, EC 1.2.4.4). Catalysed by 2-oxoisovalerate dehydrogenase E1 component subunit alpha: CFIO01_08229; 2-oxoisovalerate dehydrogenase E1 component subunit beta: CFIO01_13274.
- [Dihydrolipoyllysine-residue (2-methylpropanoyl)transferase] S-(2-methylbutanoyl)dihydrolipoyllysine => (S)-2-Methylbutanoyl-CoA + Enzyme N6-(dihydrolipoyl)lysine. (S)-2-Methylbutanoyl-CoA + Enzyme N6-(dihydrolipoyl)lysine <=> CoA + [Dihydrolipoyllysine-residue (2-methylpropanoyl)transferase] S-(2-methylbutanoyl)dihydrolipoyllysine (R03174, EC 2.3.1.168). Catalysed by 2-oxoisovalerate dehydrogenase E2 component (dihydrolipoyl transacylase): CFIO01_11164.
- (S)-2-Methylbutanoyl-CoA => 2-Methylbut-2-enoyl-CoA. (S)-2-Methylbutanoyl-CoA + Acceptor <=> 2-Methylbut-2-enoyl-CoA + Reduced acceptor (R03172, EC 1.3.8.5, 1.3.8.7). Catalysed by acyl-CoA dehydrogenase: CFIO01_06658, CFIO01_06952, CFIO01_06041; short-chain 2-methylacyl-CoA dehydrogenase: CFIO01_11312.
- 2-Methylbut-2-enoyl-CoA => (2S,3S)-3-Hydroxy-2-methylbutanoyl-CoA. (2S,3S)-3-Hydroxy-2-methylbutanoyl-CoA <=> 2-Methylbut-2-enoyl-CoA + H2O (R04204, EC 4.2.1.17). Catalysed by enoyl-CoA hydratase: CFIO01_01823, CFIO01_10041.
- 2-Methylacetoacetyl-CoA => Propanoyl-CoA + Acetyl-CoA. Propanoyl-CoA + Acetyl-CoA <=> CoA + 2-Methylacetoacetyl-CoA (R00927, EC 2.3.1.16). Catalysed by acetyl-CoA acyltransferase 1: CFIO01_08118, CFIO01_09820, CFIO01_02175.
- Acetyl-CoA <=> Acetoacetyl-CoA. 2 Acetyl-CoA <=> CoA + Acetoacetyl-CoA (R00238, EC 2.3.1.16, 2.3.1.9). Catalysed by acetyl-CoA C-acetyltransferase: CFIO01_05375, CFIO01_10856; acetyl-CoA acyltransferase 1: CFIO01_08118, CFIO01_09820, CFIO01_02175.
- Acetyl-CoA + Acetoacetyl-CoA => (S)-3-Hydroxy-3-methylglutaryl-CoA. (S)-3-Hydroxy-3-methylglutaryl-CoA + CoA <=> Acetyl-CoA + H2O + Acetoacetyl-CoA (R01978, EC 2.3.3.10). Catalysed by hydroxymethylglutaryl-CoA synthase: CFIO01_10137, CFIO01_04753.
- [Dihydrolipoyllysine-residue (2-methylpropanoyl)transferase] S-(2-methylpropanoyl)dihydrolipoyllysine => 2-Methylpropanoyl-CoA + Enzyme N6-(dihydrolipoyl)lysine. 2-Methylpropanoyl-CoA + Enzyme N6-(dihydrolipoyl)lysine <=> CoA + [Dihydrolipoyllysine-residue (2-methylpropanoyl)transferase] S-(2-methylpropanoyl)dihydrolipoyllysine (R02662, EC 2.3.1.168). Catalysed by 2-oxoisovalerate dehydrogenase E2 component (dihydrolipoyl transacylase): CFIO01_11164.
- 2-Methylpropanoyl-CoA => 2-Methylprop-2-enoyl-CoA. 2-Methylpropanoyl-CoA + Acceptor <=> 2-Methylprop-2-enoyl-CoA + Reduced acceptor (R02661, EC 1.3.8.5, 1.3.8.7). Catalysed by acyl-CoA dehydrogenase: CFIO01_06658, CFIO01_06952, CFIO01_06041; short-chain 2-methylacyl-CoA dehydrogenase: CFIO01_11312.
- 2-Methylprop-2-enoyl-CoA => (S)-3-Hydroxyisobutyryl-CoA. 2-Methylprop-2-enoyl-CoA + H2O <=> (S)-3-Hydroxyisobutyryl-CoA (R04224, EC 4.2.1.17). Catalysed by enoyl-CoA hydratase: CFIO01_01823, CFIO01_10041.
- (S)-3-Hydroxyisobutyryl-CoA => (S)-3-Hydroxyisobutyrate. (S)-3-Hydroxyisobutyryl-CoA + H2O <=> CoA + (S)-3-Hydroxyisobutyrate (R05064, EC 3.1.2.4). Catalysed by 3-hydroxyisobutyryl-CoA hydrolase: CFIO01_02505.
- (S)-3-Hydroxyisobutyrate <=> (S)-Methylmalonate semialdehyde. (S)-3-Hydroxyisobutyrate + NAD+ <=> (S)-Methylmalonate semialdehyde + NADH + H+ (R05066, EC 1.1.1.31). Catalysed by 3-hydroxyisobutyrate dehydrogenase: CFIO01_01235; 3-hydroxyisobutyrate/3-hydroxypropionate dehydrogenase: CFIO01_11654, CFIO01_03841, CFIO01_11658.
- (S)-Methylmalonate semialdehyde => Methylmalonate. (S)-Methylmalonate semialdehyde + NAD+ + H2O <=> Methylmalonate + NADH + H+ (R03869, EC 1.2.1.3). Catalysed by aldehyde dehydrogenase (NAD+): CFIO01_04319, CFIO01_06659, CFIO01_01939, CFIO01_00877, CFIO01_07712, CFIO01_00375.
- Methylmalonate => (R)-Methylmalonyl-CoA. Methylmalonate + CoA + ATP <=> (R)-Methylmalonyl-CoA + AMP + Diphosphate (R03383, EC 6.2.1.-). Catalysed by malonyl-CoA/methylmalonyl-CoA synthetase: CFIO01_01577.
- 3-Methylcrotonyl-CoA <=> 3-Hydroxyisovaleryl-CoA. 3-Hydroxyisovaleryl-CoA <=> 3-Methylcrotonyl-CoA + H2O (R04137, EC 4.2.1.17). Catalysed by enoyl-CoA hydratase: CFIO01_01823, CFIO01_10041.
- Acetoacetate <=> Acetoacetyl-CoA. Succinyl-CoA + Acetoacetate <=> Succinate + Acetoacetyl-CoA (R00410, EC 2.8.3.5). Catalysed by 3-oxoacid CoA-transferase: CFIO01_02179, CFIO01_04249.
- Acetoacetate => Acetoacetyl-CoA. ATP + Acetoacetate + CoA <=> AMP + Diphosphate + Acetoacetyl-CoA (R01357, EC 6.2.1.16). Catalysed by acetoacetyl-CoA synthetase: CFIO01_08691, CFIO01_07017.
- L-Valine <=> 3-Methyl-2-oxobutanoic acid. L-Valine + 2-Oxoglutarate <=> 3-Methyl-2-oxobutanoic acid + L-Glutamate (R01214, EC 2.6.1.42). Catalysed by branched-chain amino acid aminotransferase: CFIO01_05156, CFIO01_00856, CFIO01_03578, CFIO01_03609, CFIO01_03409.
- 2-Methyl-3-oxopropanoate => Propanoyl-CoA. 2-Methyl-3-oxopropanoate + CoA + NAD+ <=> Propanoyl-CoA + CO2 + NADH + H+ (R00922, EC 1.2.1.27). Catalysed by malonate-semialdehyde dehydrogenase (acetylating) / methylmalonate-semialdehyde dehydrogenase: CFIO01_01945, CFIO01_13242.
- L-Isoleucine <=> (S)-3-Methyl-2-oxopentanoic acid. L-Isoleucine + 2-Oxoglutarate <=> (S)-3-Methyl-2-oxopentanoic acid + L-Glutamate (R02199, EC 2.6.1.42). Catalysed by branched-chain amino acid aminotransferase: CFIO01_05156, CFIO01_00856, CFIO01_03578, CFIO01_03609, CFIO01_03409.
- L-3-Aminoisobutanoate <=> (S)-Methylmalonate semialdehyde. L-3-Aminoisobutanoate + 2-Oxoglutarate <=> (S)-Methylmalonate semialdehyde + L-Glutamate (R04188, EC 2.6.1.22). Catalysed by 4-aminobutyrate aminotransferase / (S)-3-amino-2-methylpropionate transaminase: CFIO01_08549, CFIO01_09240, CFIO01_01941.

Compounds on the reference map, across all species
Acetyl-CoA; Thiamin diphosphate; Succinyl-CoA; Propanoyl-CoA; L-Leucine; 3-Methyl-2-oxobutanoic acid; Acetoacetate; L-Valine; 4-Methyl-2-oxopentanoate; Acetoacetyl-CoA; 2-Methyl-3-oxopropanoate; (S)-3-Hydroxy-3-methylglutaryl-CoA; L-Isoleucine; 2-Methylpropanoyl-CoA; (S)-3-Methyl-2-oxopentanoic acid; (S)-Methylmalonyl-CoA; (R)-3-Amino-2-methylpropanoate; (R)-Methylmalonyl-CoA; Methylmalonate; 3-Methylbutanoyl-CoA; 3-Methylcrotonyl-CoA; 3-Methylglutaconyl-CoA; L-3-Aminoisobutanoate; 2-Methylacetoacetyl-CoA; 2-Methylbut-2-enoyl-CoA; 2-Methylprop-2-enoyl-CoA; (2S,3S)-3-Hydroxy-2-methylbutanoyl-CoA; Branched chain fatty acid; 3-Hydroxyisovaleryl-CoA; (S)-3-Hydroxyisobutyryl-CoA; (S)-3-Hydroxyisobutyrate; (S)-Methylmalonate semialdehyde; Enzyme N6-(lipoyl)lysine; Enzyme N6-(dihydrolipoyl)lysine; 3-Methyl-1-hydroxybutyl-ThPP; [Dihydrolipoyllysine-residue (2-methylpropanoyl)transferase] S-(3-methylbutanoyl)dihydrolipoyllysine; 2-Methyl-1-hydroxypropyl-ThPP; [Dihydrolipoyllysine-residue (2-methylpropanoyl)transferase] S-(2-methylpropanoyl)dihydrolipoyllysine; 2-Methyl-1-hydroxybutyl-ThPP; [Dihydrolipoyllysine-residue (2-methylpropanoyl)transferase] S-(2-methylbutanoyl)dihydrolipoyllysine; (S)-2-Methylbutanoyl-CoA; 3-Hydroxyisovalerate

Modules complete in this genome
- Leucine degradation, leucine => acetoacetate + acetyl-CoA (M00036)

Related pathways
- Citrate cycle (TCA cycle); Pyrimidine metabolism; Valine, leucine and isoleucine biosynthesis; Propanoate metabolism; Terpenoid backbone biosynthesis
